One subsystem of AGORA2 Clostridium botulinum A3 str Loch Maree, a genome-scale metabolic model of Clostridium botulinum A3 str Loch Maree, version 2.01: 58 reactions and 59 genes.

1. Adenylate Kinase, EC 2.7.4.3
   AMP + ATP ⇌ 2 ADP  (cytosol)
   Genes: 498214.7.3789_17.peg
   Rhea 12976; KEGG R00127; MetaNetX MNXR95450

2. adenylate kinase (dTTP)
   AMP + dTTP ⇌ ADP + dTDP  (cytosol)
   Genes: 498214.7.3789_17.peg

3. Adentylate Kinase (GTP), EC 2.7.4.10, 2.7.4.4
   AMP + GTP ⇌ ADP + GDP  (cytosol)
   Genes: 498214.7.3789_17.peg
   MetaNetX MNXR95452

4. Adenylate Cyclase, EC 4.6.1.1
   ATP → 3,5-cyclic AMP(1-) + Diphosphate  (cytosol)
   Genes: (WP_012343209.1 or CLK_RS01115) or (CLK_RS01115 or WP_012343209.1)
   Rhea 15392; KEGG R00089; MetaNetX MNXR95444

5. ADPribose Diphosphatase, EC 3.6.1.13
   ADPribose + H2O → AMP + 2 H+ + alpha-D-Ribose 5-phosphate  (cytosol)
   Genes: CLK_RS09405 or CLK_RS02590 or CLK_RS02550 or WP_012344400.1
   MetaNetX MNXR95480

6. Adenylosuccinate Synthase, EC 6.3.4.4
   L-aspartate + GTP + IMP → N6-(1,2-Dicarboxyethyl)-AMP + GDP + 2 H+ + phosphate  (cytosol)
   Genes: 498214.7.3948.peg
   Rhea 15756; KEGG R01135; MetaNetX MNXR95495

7. 3, 5-Bisphosphate Nucleotidase, EC 3.1.3.7, 3.1.3.97
   H2O + adenosine 3,5-bismonophosphate(4-) → AMP + phosphate  (cytosol)
   Rhea 10043; KEGG R00188; MetaNetX MNXR96321

8. CTP Synthase (NH3), EC 6.3.4.2
   ATP + Ammonium + UTP → ADP + CTP + 2 H+ + phosphate  (cytosol)
   Genes: CLK_RS00795 or (WP_012340092.1 or CLK_RS13325)
   Rhea 16600; KEGG R00571; MetaNetX MNXR96944

9. adenylate kinase (CTP)
   AMP + CTP ⇌ ADP + CDP  (cytosol)
   Genes: 498214.7.3789_17.peg

10. Cytidylate Kinase (CMP), EC 2.7.4.14, 2.7.4.25
   ATP + CMP ⇌ ADP + CDP  (cytosol)
   Genes: CLK_RS09090 or WP_012342926.1
   Rhea 11603; KEGG R00512; MetaNetX MNXR97047

11. Ribonucleoside-Diphosphate Reductase (CDP), EC 1.17.4.1
   CDP + Reduced thioredoxin → dCDP + H2O + Oxidized thioredoxin  (cytosol)
   Genes: CLK_RS14040 or CLK_RS14045
   KEGG R02024; MetaNetX MNXR104064

12. adenylate kinase (dCTP)
   AMP + dCTP ⇌ ADP + dCDP  (cytosol)
   Genes: 498214.7.3789_17.peg

13. Cytidylate Kinase (dCMP), EC 2.7.4.13, 2.7.4.14, 2.7.4.25
   ATP + dCMP ⇌ ADP + dCDP  (cytosol)
   Genes: CLK_RS09090 or WP_012342926.1
   Rhea 25097; KEGG R01665; MetaNetX MNXR97053

14. ribonucleoside-triphosphate reductase (CTP), EC 1.17.4.2
   CTP + Reduced thioredoxin → dCTP + H2O + Oxidized thioredoxin  (cytosol)
   Genes: CLK_RS00600
   KEGG R02022; MetaNetX MNXR104076

15. ATPcytidine 5-Phosphotransferase, EC 2.7.1.213, 2.7.1.48
   ATP + Cytidine → ADP + CMP + H+  (cytosol)
   Genes: CLK_RS12740 or (WP_012343474.1 or CLK_RS01140)
   Rhea 24677; KEGG R00513; MetaNetX MNXR97041

16. cytidine kinase (GTP), EC 2.7.1.213, 2.7.1.48
   Cytidine + GTP → CMP + GDP + H+  (cytosol)
   Genes: CLK_RS12740 or (CLK_RS01140 or WP_012343474.1)
   Rhea 28165; KEGG R00517; MetaNetX MNXR97042

17. ITPcytidine 5-phosphotransferase, EC 2.7.4.14
   Cytidine + ITP(3-) → CMP + H+ + IDP(3-)  (cytosol)
   Genes: WP_012342926.1 or CLK_RS09090
   MetaNetX MNXR73711

18. UTPcytidine 5-phosphotransferase, EC 2.7.1.48
   Cytidine + UTP → CMP + H+ + UDP  (cytosol)
   Genes: CLK_RS12740 or (CLK_RS01140 or WP_012343474.1)
   MetaNetX MNXR73672

19. Deoxyguanylate Kinase (dGMP:ATP), EC 2.7.4.12, 2.7.4.13, 2.7.4.8
   ATP + dGMP ⇌ ADP + dGDP  (cytosol)
   Genes: (CLK_RS19540 or WP_012342005.1 or CLK_RS12540 or WP_003401836.1) or (CLK_RS12540 or WP_012342005.1 or CLK_RS19540 or WP_003401836.1)
   Rhea 12700; KEGG R02090; MetaNetX MNXR97320

20. adenylate kinase (dGTP)
   AMP + dGTP ⇌ ADP + dGDP  (cytosol)
   Genes: 498214.7.3789_17.peg

21. Deoxyuridine Kinase (ATP:Deoxyuridine), EC 2.7.1.145, 2.7.1.21
   ATP + Deoxyuridine → ADP + dUMP + H+  (cytosol)
   Genes: CLK_RS00815 or WP_012344692.1
   Rhea 28209; KEGG R02099; MetaNetX MNXR97817

22. Thymidylate Synthase, EC 2.1.1.45
   dUMP + 5,10-Methylenetetrahydrofolate → 7,8-Dihydrofolate + dTMP  (cytosol)
   Genes: CLK_RS04120 or WP_012342476.1
   KEGG R02101; MetaNetX MNXR104889

23. DTMP Kinase, EC 2.7.4.12, 2.7.4.13, 2.7.4.9
   ATP + dTMP → ADP + dTDP  (cytosol)
   Genes: WP_012344377.1 or CLK_RS00405
   Rhea 13520; KEGG R02094; MetaNetX MNXR97804

24. ATP:dUMP Phosphotransferase, EC 3.2.1.18
   ATP + dUMP ⇌ ADP + dUDP  (cytosol)
   Genes: WP_003401836.1 or CLK_RS12540 or WP_012342005.1 or CLK_RS19540
   MetaNetX MNXR70065

25. adenylate kinase (dUTP)
   AMP + dUTP ⇌ ADP + dUDP  (cytosol)
   Genes: 498214.7.3789_17.peg

26. Deoxyuridine Phosphorylase, EC 2.4.2.1, 2.4.2.2, 2.4.2.3, 2.4.2.4
   Deoxyuridine + phosphate ⇌ 2-Deoxy-D-ribose 1-phosphate + uracil  (cytosol)
   Genes: CLK_RS09385 or (CLK_RS09380 or WP_012342390.1) or WP_012343053.1
   Rhea 22827; KEGG R02484; MetaNetX MNXR97818

27. IMP Dehydrogenase, EC 1.1.1.205
   H2O + IMP + NAD+ → H+ + NADH + Xanthosine 5-phosphate  (cytosol)
   Genes: 498214.7.3599_19.peg
   Rhea 11711; KEGG R01130; MetaNetX MNXR100830

28. GMP Synthase, EC 6.3.5.2
   ATP + L-glutamine + H2O + Xanthosine 5-phosphate → AMP + L-glutamate + GMP + 2 H+ + Diphosphate  (cytosol)
   Genes: 498214.7.1485_17.peg or 498214.7.3600_17.peg or 498214.7.508_17.peg
   Rhea 11683; KEGG R01231; MetaNetX MNXR100384

29. Guanylate Kinase (GMP:ATP), EC 2.7.4.8
   ATP + GMP ⇌ ADP + GDP  (cytosol)
   Genes: (WP_012342005.1 or CLK_RS12540 or CLK_RS19540 or WP_003401836.1) or (CLK_RS12540 or WP_012342005.1 or CLK_RS19540 or WP_003401836.1)
   Rhea 20783; KEGG R00332; MetaNetX MNXR100144

30. guanylate kinase (GMPdATP), EC 2.7.4.8
   dATP + GMP ⇌ dADP + GDP  (cytosol)
   Genes: CLK_RS19540 or WP_012342005.1 or CLK_RS12540 or WP_003401836.1
   MetaNetX MNXR69139

31. adenylate kinase (dATP)
   AMP + dATP ⇌ ADP + dADP  (cytosol)
   Genes: 498214.7.3789_17.peg

32. ATP:AMP Phosphotransferase Ec:2.7.4.11
   ATP + dAMP(2-) ⇌ ADP + dADP  (cytosol)
   Genes: WP_012342083.1 or WP_012344793.1 or CLK_RS17550
   MetaNetX MNXR68634

33. 5-Nucleotidase (GMP), EC 3.1.3.5
   GMP + H2O → Guanosine + phosphate  (cytosol)
   Genes: WP_041173588.1
   Rhea 27717; KEGG R01227; MetaNetX MNXR100381

34. Guanosine ribohydrolase, EC 3.2.2.1
   Guanosine + H2O → Guanine + D-ribose  (cytosol)
   Genes: CLK_RS13075
   MetaNetX MNXR69180

35. 5-Nucleotidase (XMP), EC 3.1.3.5
   H2O + Xanthosine 5-phosphate → phosphate + xanthosine  (cytosol)
   Genes: WP_041173588.1
   Rhea 28533; KEGG R02719; MetaNetX MNXR102029

36. Purine-Nucleoside Phosphorylase (Xanthosine), EC 2.4.2.-, 2.4.2.1
   phosphate + xanthosine ⇌ alpha-D-Ribose 1-phosphate + Xanthine  (cytosol)
   Genes: CLK_RS09385 or WP_012343053.1
   Rhea 27641; KEGG R02297; MetaNetX MNXR103349

37. Purine-Nucleoside Phosphorylase (Adenosine), EC 2.4.2.1
   Adenosine + phosphate ⇌ Adenine + alpha-D-Ribose 1-phosphate  (cytosol)
   Genes: CLK_RS09385 or WP_012343053.1
   Rhea 27645; KEGG R01561; MetaNetX MNXR103343

38. adenine deaminase, EC 3.5.4.2
   Adenine + H2O + H+ → Hypoxanthine + Ammonium  (cytosol)
   Genes: CLK_RS01700 or WP_012343902.1
   Rhea 23691; KEGG R01244; MetaNetX MNXR95443

39. hypoxanthine dehydrogenase, EC 1.17.1.4
   H2O + Hypoxanthine + NAD+ → H+ + NADH + Xanthine  (cytosol)
   Genes: (CLK_RS06820 or CLK_RS14410 or CLK_RS14255 or CLK_RS01470) or (CLK_RS14250 or CLK_RS01475 or CLK_RS06825) or (CLK_RS01480 or CLK_RS06830 or CLK_RS14410 or CLK_RS14245)
   Rhea 24673; KEGG R01768; MetaNetX MNXR100747

40. Xanthosine hydrolase, EC 3.2.2.8
   H2O + xanthosine → D-ribose + Xanthine  (cytosol)
   Genes: CLK_RS13075
   MetaNetX MNXR70077

41. Inosine hydrolase, EC 3.2.2.8
   H2O + Inosine → Hypoxanthine + D-ribose  (cytosol)
   Genes: CLK_RS13075
   MetaNetX MNXR69281

42. ATP:nucleoside-phosphate phosphotransferase
   ATP + Nucleoside phosphate ⇌ ADP + Nucleoside diphosphate  (cytosol)
   Genes: CLK_RS19540 or WP_012342005.1 or CLK_RS12540 or WP_003401836.1

43. 5-Nucleotidase (dAMP), EC 3.1.3.5, 3.1.3.89
   dAMP(2-) + H2O → 2-deoxyadenosine + phosphate  (cytosol)
   Genes: WP_041173588.1
   Rhea 29374; KEGG R02088; MetaNetX MNXR102036

44. Deoxyadenosine Deaminase, EC 3.5.4.4
   2-deoxyadenosine + H2O + H+ → Deoxyinosine + Ammonium  (cytosol)
   Genes: WP_012343997.1 or CLK_RS05355
   Rhea 28193; KEGG R02556; MetaNetX MNXR97076

45. 5-Nucleotidase (AMP), EC 3.1.3.5
   AMP + H2O → Adenosine + phosphate  (cytosol)
   Genes: WP_041173588.1
   Rhea 29378; KEGG R00183; MetaNetX MNXR102037

46. Adenosine Kinase, EC 2.7.1.20, 2.7.1.74
   Adenosine + ATP → ADP + AMP + H+  (cytosol)
   Genes: CLK_RS15015 or WP_012342879.1
   Rhea 20827; KEGG R00185; MetaNetX MNXR95456

47. 5-Nucleotidase (dGMP), EC 3.1.3.5, 3.1.3.89
   dGMP + H2O → Deoxyguanosine + phosphate  (cytosol)
   Genes: WP_041173588.1
   Rhea 29382; KEGG R01968; MetaNetX MNXR102038

48. Ribonucleoside-Diphosphate Reductase (ADP), EC 1.17.4.1
   ADP + Reduced thioredoxin → dADP + H2O + Oxidized thioredoxin  (cytosol)
   Genes: CLK_RS14040 or CLK_RS14045
   KEGG R02017; MetaNetX MNXR104060

49. Ribonucleoside-Diphosphate Reductase (GDP), EC 1.17.4.1
   GDP + Reduced thioredoxin → dGDP + H2O + Oxidized thioredoxin  (cytosol)
   Genes: CLK_RS14040 or CLK_RS14045
   KEGG R02019; MetaNetX MNXR104062

50. Ribonucleoside-Diphosphate Reductase (UDP), EC 1.17.4.1
   Reduced thioredoxin + UDP → dUDP + H2O + Oxidized thioredoxin  (cytosol)
   Genes: CLK_RS14040 or CLK_RS14045
   KEGG R02018; MetaNetX MNXR104066

51. ribonucleoside-triphosphate reductase (ATP), EC 1.17.4.2
   ATP + Reduced thioredoxin → dATP + H2O + Oxidized thioredoxin  (cytosol)
   Genes: CLK_RS00600
   KEGG R02014; MetaNetX MNXR104070

52. ribonucleoside-triphosphate reductase (GTP), EC 1.17.4.2
   GTP + Reduced thioredoxin → dGTP + H2O + Oxidized thioredoxin  (cytosol)
   Genes: CLK_RS00600
   KEGG R02020; MetaNetX MNXR104073

53. Nucleoside triphosphate tripolyhydrolase, EC 3.1.5.1
   dGTP + H2O → Deoxyguanosine + triphosphate(5-)  (cytosol)
   Genes: WP_012344783.1
   MetaNetX MNXR69563

54. adenylate kinase (Inorganic triphosphate), EC 2.7.4.3
   AMP + triphosphate(5-) ⇌ ADP + Diphosphate  (cytosol)
   Genes: WP_012342083.1 or WP_012344793.1 or CLK_RS17550
   MetaNetX MNXR480

55. ribonucleoside-triphosphate reductase (UTP), EC 1.17.4.2
   Reduced thioredoxin + UTP → dUTP + H2O + Oxidized thioredoxin  (cytosol)
   Genes: CLK_RS00600
   KEGG R02023; MetaNetX MNXR104079

56. Thymidine Kinase (ATP:Thymidine), EC 2.7.1.145, 2.7.1.21
   ATP + Thymidine → ADP + dTMP + H+  (cytosol)
   Genes: CLK_RS00815 or WP_012344692.1
   KEGG R01567; MetaNetX MNXR104885

57. UMP Kinase, EC 2.7.4.14, 2.7.4.22, 2.7.4.4
   ATP + UMP ⇌ ADP + UDP  (cytosol)
   Genes: (WP_012344793.1 or CLK_RS17550 or WP_012342083.1) or (CLK_RS19540 or CLK_RS12540 or WP_012342005.1 or WP_003401836.1)
   KEGG R00158; MetaNetX MNXR105118

58. Uridine triphosphate:AMP phosphotransferase, EC 2.7.4.10
   AMP + UTP ⇌ ADP + UDP  (cytosol)
   Genes: 498214.7.3789_17.peg
   MetaNetX MNXR73615

Genes: CLK_RS01700, WP_012343902.1, 498214.7.3789_17.peg, WP_012342083.1, WP_012344793.1, CLK_RS17550, WP_012343209.1, CLK_RS01115, CLK_RS15015, WP_012342879.1, CLK_RS09405, CLK_RS02590, CLK_RS02550, WP_012344400.1, 498214.7.3948.peg, CLK_RS00795, WP_012340092.1, CLK_RS13325, CLK_RS12740, WP_012343474.1, CLK_RS01140, WP_012342926.1, CLK_RS09090, WP_012343997.1, CLK_RS05355, CLK_RS19540, WP_012342005.1, CLK_RS12540, WP_003401836.1, WP_012344377.1, CLK_RS00405, CLK_RS00815, WP_012344692.1, CLK_RS09385, CLK_RS09380, WP_012342390.1, WP_012343053.1, 498214.7.1485_17.peg, 498214.7.3600_17.peg, 498214.7.508_17.peg, CLK_RS13075, CLK_RS06820, CLK_RS14410, CLK_RS14255, CLK_RS01470, CLK_RS14250, CLK_RS01475, CLK_RS06825, CLK_RS01480, CLK_RS06830, CLK_RS14245, 498214.7.3599_19.peg, WP_041173588.1, WP_012344783.1, CLK_RS14040, CLK_RS14045, CLK_RS00600, CLK_RS04120, WP_012342476.1

Subsystem: Nucleotide interconversion